AGORA2 Acinetobacter junii CIP 64 5: Valine, leucine, and isoleucine metabolism
Organism: Acinetobacter junii CIP 64 5
39 reactions and 48 genes.

- (S)-3-Hydroxyisobutyryl-CoA + H2O → 3-hydroxy-2-methylpropanoate + CoA + H+ in the cytosol. 3-hydroxyisobutyryl-CoA hydrolase (EC 3.1.2.4), encoded by (F948_RS07485 or F948_RS15475) or (F948_RS07485 or F948_RS15475).
- 3-hydroxy-2-methylpropanoate + NAD+ → 2-methyl-3-oxopropanoate + H+ + NADH in the cytosol. 3 hydroxyisobutyrate dehydrogenase (EC 1.1.1.31), encoded by (WP_004967005.1 or WP_004961796.1 or F948_RS15455 or F948_RS06640) or (F948_RS00645 or F948_RS07975 or F948_RS11425) or (WP_004961796.1 or WP_004967005.1 or F948_RS15455 or F948_RS06640).
- 2-methyl-3-oxopropanoate + CoA + NAD+ → CO2 + NADH + Propanoyl-CoA in the cytosol. methylmalonate-semialdehyde dehydrogenase (EC 1.2.1.27), encoded by F948_RS15450.
- 2 isobutyryl-CoA(4-) + O2 → 2 2-Methylprop-2-enoyl-CoA + 2 H2O in the cytosol. acyl-CoA dehydrogenase (Isobutiryl-CoA) (EC 1.3.8.1), encoded by F948_RS06470 or F948_RS12320 or F948_RS15465 or F948_RS11960.
- FAD + isobutyryl-CoA(4-) ⇌ 2-Methylprop-2-enoyl-CoA + FADH2 in the cytosol. 2-Methylpropanoyl-coa[c]:(acceptor) 2,3-oxidoreductase (EC 1.3.8.1, 1.3.8.7, 1.3.99.12), encoded by F948_RS06465.
- L-2-aminoadipate(1-) + 3 ATP + L-cysteine + H2O + L-valine ⇌ 3 AMP + delta(L-2-Aminoadipyl)-L-cysteinyl-D-valine + 3 H+ + 3 Diphosphate in the cytosol. L-2-aminohexanedioate:L-cysteine:L-valine ligase (AMP-forming, valine-inverting), encoded by WP_004909938.1.
- (R)-2,3-Dihydroxy-3-methylbutanoate → 3-methyl-2-oxobutanoate + H2O in the cytosol. dihydroxy-acid dehydratase (2,3-dihydroxy-3-methylbutanoate) (EC 4.2.1.9), encoded by 1217664.3.2907.peg.
- 3-Carboxy-3-hydroxy-4-methylpentanoate + CoA + H+ ⇌ 3-methyl-2-oxobutanoate + Acetyl-CoA + H2O in the cytosol. 3-methyl-2-oxobutanoate synthase (EC 2.3.3.13, 4.1.3.12), encoded by 1217664.3.2442.peg.
- 2-Oxoglutarate + L-valine ⇌ 3-methyl-2-oxobutanoate + L-glutamate in the cytosol. Valine Transaminase (EC 2.6.1.42, 2.6.1.6), encoded by 1217664.3.2363_18.peg.
- 2-Oxoglutarate + L-isoleucine ⇌ 3-methyl-2-oxopentanoate + L-glutamate in the cytosol. Isoleucine Transaminase (EC 2.6.1.42), encoded by 1217664.3.2363_18.peg.
- 3-methyl-2-oxopentanoate + CoA + NAD+ → 2-methylbutanoyl-CoA(4-) + CO2 + NADH in the cytosol. 2-oxoisovalerate dehydrogenase (acylating; 3-methyl-2-oxopentanoate) (EC 1.2.1.25), no gene assigned.
- 2-methylbutanoyl-CoA(4-) + FAD ⇌ 2-methylcrotonoyl-CoA(4-) + FADH2 in the cytosol. (S)-2-methylbutanoyl-coa[c]:acceptor 2,3-oxidoreductase (EC 1.3.8.1, 1.3.8.7, 1.3.99.12), encoded by F948_RS06465.
- 2 2-methylbutanoyl-CoA(4-) + O2 → 2 2-methylcrotonoyl-CoA(4-) + 2 H2O in the cytosol. (S)-2-methylbutanoyl-CoA:oxygen 2,3-oxidoreductase (EC 1.3.8.1), encoded by (F948_RS07730 or F948_RS01795 or F948_RS14720) or (F948_RS11960 or F948_RS15465 or F948_RS12320 or F948_RS06470).
- 2-Oxoglutarate + L-leucine ⇌ 4-methyl-2-oxopentanoate + L-glutamate in the cytosol. Leucine Transaminase (EC 2.6.1.42, 2.6.1.6, 2.6.1.67), encoded by 1217664.3.2363_18.peg.
- 4-methyl-2-oxopentanoate + CoA + NAD+ ⇌ CO2 + Isovaleryl-CoA + NADH in the cytosol. 2-oxoisovalerate dehydrogenase (acylating; 4-methyl-2-oxopentaoate) (EC 1.2.1.25), no gene assigned.
- FAD + Isovaleryl-CoA ⇌ 3-methylbut-2-enoyl-CoA(4-) + FADH2 in the cytosol. 3-Methylbutanoyl-CoA:(acceptor) 2,3-oxidoreductase (EC 1.3.8.4), encoded by F948_RS06835.
- 3-methylbut-2-enoyl-CoA(4-) + ATP + Bicarbonate ⇌ trans-3-methylglutaconyl-CoA(5-) + ADP + H+ + phosphate in the cytosol. Methylcrotonyl-CoA carboxylase (EC 6.4.1.4), encoded by F948_RS06850 or (unknown gene and F948_RS06840).
- Hydroxymethylglutaryl-CoA ⇌ trans-3-methylglutaconyl-CoA(5-) + H2O in the cytosol. (S)-3-Hydroxy-3-methylglutaryl-CoA hydro-lyase (EC 4.2.1.18), encoded by F948_RS06845 or F948_RS06845.
- D-erythro-3-Methylmalate + NAD+ → 2-Oxobutanoate + CO2 + NADH in the cytosol. (2R,3S)-3-methylmalate:NAD+ oxidoreductase, encoded by 1217664.3.239.peg.
- 2-Oxobutanoate + Hydroxy ethyl Thiamin diphosphate ⇌ (S)-2-Aceto-2-hydroxybutanoate + Thiamine diphosphate in the cytosol. (S)-2-Aceto-2-hydroxybutanoate pyruvate-lyase (carboxylating) (EC 2.2.1.6), encoded by 1217664.3.1086_7.peg or 1217664.3.1087_6.peg.
- (S)-2-Aceto-2-hydroxybutanoate ⇌ (R)-3-Hydroxy-3-methyl-2-oxopentanoate in the cytosol. (S)-2-Aceto-2-hydroxybutanoate isomerase (EC 1.1.1.86, 5.4.99.3), encoded by (F948_RS05500 or ilvC [WP_004906565.1]) or (F948_RS05500 or ilvC [WP_004906565.1]).
- (R)-2,3-Dihydroxy-3-methylpentanoate + NADP+ ⇌ (R)-3-Hydroxy-3-methyl-2-oxopentanoate + H+ + NADPH in the cytosol. (R)-2,3-Dihydroxy-3-methylpentanoate:NADP+ oxidoreductase (EC 1.1.1.86), encoded by (F948_RS05500 or ilvC [WP_004906565.1]) or (ilvC [WP_004906565.1] or F948_RS05500).
- (S)-2-Aceto-2-hydroxybutanoate + H+ + NADPH ⇌ (R)-2,3-Dihydroxy-3-methylpentanoate + NADP+ in the cytosol. ketol-acid reductoisomerase (2-Acetolactate) (EC 1.1.1.86), encoded by 1217664.3.1085.peg.
- (R)-2,3-Dihydroxy-3-methylpentanoate → 3-methyl-2-oxopentanoate + H2O in the cytosol. Dihydroxy-acid dehydratase (2,3-dihydroxy-3-methylpentanoate) (EC 4.2.1.9), encoded by 1217664.3.2907.peg.
- H+ + Pyruvate + Thiamine diphosphate → CO2 + Hydroxy ethyl Thiamin diphosphate in the cytosol. pyruvatethiamin diphosphate acetaldehydetransferase (EC 2.2.1.6), encoded by (F948_RS05510 and (ilvN [WP_004760770.1] or F948_RS05505)) or F948_RS13850 or H2677_RS02575 [WP_004906563.1].
- (S)-2-Acetolactate + Thiamine diphosphate ⇌ Hydroxy ethyl Thiamin diphosphate + Pyruvate in the cytosol. 2-Acetolactate pyruvate-lyase (carboxylating) (EC 2.2.1.6), encoded by 1217664.3.1086_7.peg or 1217664.3.1087_6.peg.
- H+ + 2 Pyruvate → (S)-2-Acetolactate + CO2 in the cytosol. acetolactate synthase (EC 2.2.1.6), encoded by H2677_RS02575 [WP_004906563.1].
- (S)-2-Acetolactate ⇌ 2-Oxo-3-hydroxyisovalerate in the cytosol. (S)-2-Acetolactate isomerase (EC 5.4.99.3, 1.1.1.86), encoded by 1217664.3.1085.peg.
- (R)-2,3-Dihydroxy-3-methylbutanoate + NADP+ ⇌ 2-Oxo-3-hydroxyisovalerate + H+ + NADPH in the cytosol. ketol-acid reductoisomerase (2,3-dihydroxy-3-methylbutanoate) (EC 1.1.1.86), encoded by 1217664.3.1085.peg.
- (R)-2,3-Dihydroxy-3-methylbutanoate + NADP+ ⇌ (S)-2-Acetolactate + H+ + NADPH in the cytosol. ketol-acid reductoisomerase (2,3-dihydroxy-3-methylbutanoate) (EC 1.1.1.86), encoded by 1217664.3.1085.peg.
- S-Acetyldihydrolipoamide + Thiamine diphosphate → Hydroxy ethyl Thiamin diphosphate + lipoamide in the cytosol. Lipoamide synthase (EC 1.2.4.1), encoded by F948_RS13850.
- 3-Carboxy-2-hydroxy-4-methylpentanoate + NAD+ ⇌ 3-Carboxy-4-methyl-2-oxopentanoate + H+ + NADH in the cytosol. 3-isopropylmalate dehydrogenase (EC 1.1.1.85), encoded by 1217664.3.239.peg.
- 3-Carboxy-4-methyl-2-oxopentanoate + H+ → 4-methyl-2-oxopentanoate + CO2 in the cytosol. 2-Oxo-4-methyl-3-carboxypentanoate decarboxylation (EC 1.1.1.85), no gene assigned.
- 3-Carboxy-2-hydroxy-4-methylpentanoate ⇌ 2-Isopropylmaleate + H2O in the cytosol. 3-isopropylmalate dehydratase (EC 4.2.1.33), encoded by 1217664.3.236_15.peg or 1217664.3.237_16.peg.
- 2-Isopropylmaleate + H2O ⇌ 3-Carboxy-3-hydroxy-4-methylpentanoate in the cytosol. 2-isopropylmalate hydratase (EC 4.2.1.33), encoded by 1217664.3.236_15.peg or 1217664.3.237_16.peg.
- 2-methylacetoacetyl-CoA(4-) + CoA → Acetyl-CoA + Propanoyl-CoA in the cytosol. 2-Methylacetyl-CoA thiolase (EC 2.3.1.16), encoded by F948_RS00640 or F948_RS08580 or F948_RS11365 or F948_RS11420.
- L-erythro-3-Methylmalyl-CoA ⇌ H2O + H+ + Mesaconyl-CoA in the cytosol. (2R,3S)-2-methylmalyl-CoA hydro-lyase (2-methylfumaryl-CoA-forming), encoded by F948_RS15470 or F948_RS03390 or F948_RS02850 or F948_RS01605 or F948_RS00645 or F948_RS05130.
- CoA + 3-oxopropanoate + NAD+ → Acetyl-CoA + CO2 + NADH in the cytosol. methylmalonate-semialdehyde dehydrogenase (malonic semialdehyde) (EC 1.2.1.27), encoded by F948_RS15450.
- Acetoacetate + Succinyl-CoA → Acetoacetyl-CoA + Succinate in the cytosol. 3-oxoacid CoA-transferase (Succinyl-CoA: acetoacetate) (EC 2.8.3.5), no gene assigned.

Genes: F948_RS05500, ilvC, F948_RS06465, F948_RS07485, F948_RS15475, 1217664.3.2442.peg, 1217664.3.1086_7.peg, 1217664.3.1087_6.peg, H2677_RS02575, F948_RS05510, ilvN, F948_RS05505, F948_RS13850, F948_RS07730, F948_RS01795, F948_RS14720, F948_RS11960, F948_RS15465, F948_RS12320, F948_RS06470, F948_RS06835, WP_004909938.1, 1217664.3.1085.peg, 1217664.3.2907.peg, WP_004967005.1, WP_004961796.1, F948_RS15455, F948_RS06640, F948_RS00645, F948_RS07975, F948_RS11425, 1217664.3.2363_18.peg, 1217664.3.239.peg, 1217664.3.236_15.peg, 1217664.3.237_16.peg, F948_RS00640, F948_RS08580, F948_RS11365, F948_RS11420, F948_RS06850, F948_RS06840, F948_RS06845, F948_RS15470, F948_RS03390, F948_RS02850, F948_RS01605, F948_RS05130, F948_RS15450